A KEGG organism pathway
Organism: Desulfofarcimen acetoxidans (Prokaryotes > Bacteria > Clostridia > Desulfofarcimen)
The steps and any description are KEGG's general ones. This genome's genes are matched to them by orthology.

Reactions
- L-Tyrosine => L-Tyrosyl-tRNA(Tyr). ATP + L-Tyrosine + tRNA(Tyr) <=> AMP + Diphosphate + L-Tyrosyl-tRNA(Tyr) (R02918, EC 6.1.1.1). Catalysed by tyrosyl-tRNA synthetase: Dtox_2388.
- L-Alanine => L-Alanyl-tRNA. ATP + L-Alanine + tRNA(Ala) <=> AMP + Diphosphate + L-Alanyl-tRNA (R03038, EC 6.1.1.7). Catalysed by alanyl-tRNA synthetase: Dtox_2268.
- L-Arginine => L-Arginyl-tRNA(Arg). ATP + L-Arginine + tRNA(Arg) <=> AMP + Diphosphate + L-Arginyl-tRNA(Arg) (R03646, EC 6.1.1.19). Catalysed by arginyl-tRNA synthetase: Dtox_0052.
- L-Asparagine => L-Asparaginyl-tRNA(Asn). ATP + L-Asparagine + tRNA(Asn) <=> AMP + Diphosphate + L-Asparaginyl-tRNA(Asn) (R03648, EC 6.1.1.22). Catalysed by asparaginyl-tRNA synthetase: Dtox_3597.
- L-Asparaginyl-tRNA(Asn) => L-Aspartyl-tRNA(Asn). L-Asparaginyl-tRNA(Asn) + L-Glutamate + Orthophosphate + ADP <=> L-Aspartyl-tRNA(Asn) + L-Glutamine + ATP + H2O (R04212, EC 6.3.5.6). Catalysed by aspartyl-tRNA(Asn)/glutamyl-tRNA(Gln) amidotransferase subunit A: Dtox_0765; aspartyl-tRNA(Asn)/glutamyl-tRNA(Gln) amidotransferase subunit B: Dtox_0766; aspartyl-tRNA(Asn)/glutamyl-tRNA(Gln) amidotransferase subunit C: Dtox_0764.
- L-Cysteine => L-Cysteinyl-tRNA(Cys). ATP + L-Cysteine + tRNA(Cys) <=> AMP + Diphosphate + L-Cysteinyl-tRNA(Cys) (R03650, EC 6.1.1.16). Catalysed by cysteinyl-tRNA synthetase: Dtox_0265.
- L-Glutamate => L-Glutamyl-tRNA(Gln). ATP + L-Glutamate + tRNA(Gln) <=> AMP + Diphosphate + L-Glutamyl-tRNA(Gln) (R03651, EC 6.1.1.24). Catalysed by nondiscriminating glutamyl-tRNA synthetase: Dtox_0263.
- L-Glutamine => Glutaminyl-tRNA. ATP + L-Glutamine + tRNA(Gln) <=> AMP + Diphosphate + Glutaminyl-tRNA (R03652, EC 6.1.1.18). Catalysed by glutaminyl-tRNA synthetase: Dtox_3791.
- Glutaminyl-tRNA => L-Glutamyl-tRNA(Gln). Glutaminyl-tRNA + L-Glutamate + Orthophosphate + ADP <=> L-Glutamyl-tRNA(Gln) + L-Glutamine + ATP + H2O (R03905, EC 6.3.5.7). Catalysed by aspartyl-tRNA(Asn)/glutamyl-tRNA(Gln) amidotransferase subunit A: Dtox_0765; aspartyl-tRNA(Asn)/glutamyl-tRNA(Gln) amidotransferase subunit B: Dtox_0766; aspartyl-tRNA(Asn)/glutamyl-tRNA(Gln) amidotransferase subunit C: Dtox_0764.
- Glycine => Glycyl-tRNA(Gly). ATP + Glycine + tRNA(Gly) <=> AMP + Diphosphate + Glycyl-tRNA(Gly) (R03654, EC 6.1.1.14). Catalysed by glycyl-tRNA synthetase alpha chain: Dtox_3048; glycyl-tRNA synthetase beta chain: Dtox_3047.
- L-Histidine => L-Histidyl-tRNA(His). ATP + L-Histidine + tRNA(His) <=> AMP + Diphosphate + L-Histidyl-tRNA(His) (R03655, EC 6.1.1.21). Catalysed by histidyl-tRNA synthetase: Dtox_2280.
- L-Isoleucine => L-Isoleucyl-tRNA(Ile). ATP + L-Isoleucine + tRNA(Ile) <=> AMP + Diphosphate + L-Isoleucyl-tRNA(Ile) (R03656, EC 6.1.1.5). Catalysed by isoleucyl-tRNA synthetase: Dtox_1089.
- L-Leucine => L-Leucyl-tRNA. ATP + L-Leucine + tRNA(Leu) <=> AMP + Diphosphate + L-Leucyl-tRNA (R03657, EC 6.1.1.4). Catalysed by leucyl-tRNA synthetase: Dtox_3306.
- L-Lysine => L-Lysyl-tRNA. ATP + L-Lysine + tRNA(Lys) <=> AMP + Diphosphate + L-Lysyl-tRNA (R03658, EC 6.1.1.6). Catalysed by lysyl-tRNA synthetase, class II: Dtox_0251.
- L-Methionine => L-Methionyl-tRNA. ATP + L-Methionine + tRNA(Met) <=> AMP + Diphosphate + L-Methionyl-tRNA (R03659, EC 6.1.1.10). Catalysed by methionyl-tRNA synthetase: Dtox_0106.
- L-Methionyl-tRNA + 10-Formyltetrahydrofolate <=> Tetrahydrofolate + N-Formylmethionyl-tRNA (R03940, EC 2.1.2.9). Catalysed by methionyl-tRNA formyltransferase: Dtox_2313.
- L-Phenylalanine => L-Phenylalanyl-tRNA(Phe). ATP + L-Phenylalanine + tRNA(Phe) <=> AMP + Diphosphate + L-Phenylalanyl-tRNA(Phe) (R03660, EC 6.1.1.20). Catalysed by phenylalanyl-tRNA synthetase alpha chain: Dtox_2396; phenylalanyl-tRNA synthetase beta chain: Dtox_2395.
- L-Proline => L-Prolyl-tRNA(Pro). ATP + L-Proline + tRNA(Pro) <=> AMP + Diphosphate + L-Prolyl-tRNA(Pro) (R03661, EC 6.1.1.15). Catalysed by prolyl-tRNA synthetase: Dtox_3201.
- L-Serine => L-Seryl-tRNA(Ser). ATP + L-Serine + tRNA(Ser) <=> AMP + Diphosphate + L-Seryl-tRNA(Ser) (R03662, EC 6.1.1.11). Catalysed by seryl-tRNA synthetase: Dtox_4339.
- L-Threonine => L-Threonyl-tRNA(Thr). ATP + L-Threonine + tRNA(Thr) <=> AMP + Diphosphate + L-Threonyl-tRNA(Thr) (R03663, EC 6.1.1.3). Catalysed by threonyl-tRNA synthetase: Dtox_2401.
- L-Tryptophan => L-Tryptophanyl-tRNA(Trp). ATP + L-Tryptophan + tRNA(Trp) <=> AMP + Diphosphate + L-Tryptophanyl-tRNA(Trp) (R03664, EC 6.1.1.2). Catalysed by tryptophanyl-tRNA synthetase: Dtox_2089.
- L-Valine => L-Valyl-tRNA(Val). ATP + L-Valine + tRNA(Val) <=> AMP + Diphosphate + L-Valyl-tRNA(Val) (R03665, EC 6.1.1.9). Catalysed by valyl-tRNA synthetase: Dtox_3348.
- L-Aspartate => L-Aspartyl-tRNA(Asp). tRNA(Asp) + L-Aspartate + ATP <=> L-Aspartyl-tRNA(Asp) + Diphosphate + AMP (R05577, EC 6.1.1.12). Catalysed by aspartyl-tRNA synthetase: Dtox_2279.
- L-Glutamate => L-Glutamyl-tRNA(Glu). tRNA(Glu) + L-Glutamate + ATP <=> L-Glutamyl-tRNA(Glu) + Diphosphate + AMP (R05578, EC 6.1.1.24). Catalysed by nondiscriminating glutamyl-tRNA synthetase: Dtox_0263.
- L-Serine => L-Seryl-tRNA(Sec). ATP + L-Serine + tRNA(Sec) <=> AMP + Diphosphate + L-Seryl-tRNA(Sec) (R08218, EC 6.1.1.11). Catalysed by seryl-tRNA synthetase: Dtox_4339.
- L-Seryl-tRNA(Sec) => L-Selenocysteinyl-tRNA(Sec). L-Seryl-tRNA(Sec) + Selenophosphoric acid <=> L-Selenocysteinyl-tRNA(Sec) + Orthophosphate (R08219, EC 2.9.1.1). Catalysed by L-seryl-tRNA(Ser) seleniumtransferase: Dtox_1646.

Other genes on the map
- Dtox_R0009: tRNA-Ala [K14218]
- Dtox_R0049: tRNA-Ala [K14218]
- Dtox_R0080: tRNA-Ala [K14218]
- Dtox_R0053: tRNA-Arg [K14219]
- Dtox_R0088: tRNA-Arg [K14219]
- Dtox_R0091: tRNA-Arg [K14219]
- Dtox_R0098: tRNA-Arg [K14219]
- Dtox_R0099: tRNA-Arg [K14219]
- Dtox_R0011: tRNA-Asn [K14220]
- Dtox_R0075: tRNA-Asn [K14220]
- Dtox_R0031: tRNA-Asp [K14221]
- Dtox_R0054: tRNA-Asp [K14221]
- Dtox_R0087: tRNA-Asp [K14221]
- Dtox_R0026: tRNA-Cys [K14222]
- Dtox_R0084: tRNA-Cys [K14222]
- Dtox_R0018: tRNA-Gln [K14223]
- Dtox_R0025: tRNA-Gln [K14223]
- Dtox_R0028: tRNA-Gln [K14223]
- Dtox_R0037: tRNA-Gln [K14223]
- Dtox_R0046: tRNA-Gln [K14223]
- Dtox_R0002: tRNA-Glu [K14224]
- Dtox_R0023: tRNA-Glu [K14224]
- Dtox_R0073: tRNA-Glu [K14224]
- Dtox_R0003: tRNA-Gly [K14225]
- Dtox_R0032: tRNA-Gly [K14225]
- Dtox_R0056: tRNA-Gly [K14225]
- Dtox_R0085: tRNA-Gly [K14225]
- Dtox_R0089: tRNA-Gly [K14225]
- Dtox_R0017: tRNA-His [K14226]
- Dtox_R0008: tRNA-Ile [K14227]
- Dtox_R0081: tRNA-Ile [K14227]
- Dtox_R0019: tRNA-Leu [K14228]
- Dtox_R0020: tRNA-Leu [K14228]
- Dtox_R0027: tRNA-Leu [K14228]
- Dtox_R0067: tRNA-Leu [K14228]
- Dtox_R0077: tRNA-Leu [K14228]
- Dtox_R0001: tRNA-Lys [K14229]
- Dtox_R0022: tRNA-Lys [K14229]
- Dtox_R0038: tRNA-Lys [K14229]
- Dtox_R0047: tRNA-Lys [K14229]
- Dtox_R0014: tRNA-Met [K14230]
- Dtox_R0016: tRNA-Met [K14230]
- Dtox_R0041: tRNA-Met [K14230]
- Dtox_R0074: tRNA-Met [K14230]
- Dtox_R0093: tRNA-Met [K14230]
- Dtox_R0055: tRNA-Phe [K14231]
- Dtox_R0086: tRNA-Phe [K14231]
- Dtox_R0029: tRNA-Pro [K14232]
- Dtox_R0030: tRNA-Pro [K14232]
- Dtox_R0033: tRNA-Pro [K14232]
- Dtox_R0004: tRNA-Ser [K14233]
- Dtox_R0097: tRNA-Ser [K14233]
- Dtox_R0100: tRNA-Ser [K14233]
- Dtox_R0101: tRNA-Ser [K14233]
- Dtox_R0012: tRNA-Thr [K14234]
- Dtox_R0015: tRNA-Thr [K14234]
- Dtox_R0090: tRNA-Thr [K14234]
- Dtox_R0064: tRNA-Trp [K14235]
- Dtox_R0013: tRNA-Tyr [K14236]
- Dtox_R0024: tRNA-Tyr [K14236]
- Dtox_R0052: tRNA-Val [K14237]
- Dtox_R0066: tRNA-Val [K14237]
- Dtox_R0072: tRNA-Val [K14237]
- Dtox_R0078: tRNA-Val [K14237]

The pathway described above: Aminoacyl-tRNA biosynthesis - Desulfofarcimen acetoxidans
KEGG pathway dae00970
Class: Genetic Information Processing > Translation
